L-tryptophan degradation via kynurenine pathway in Arthrobacter yangruifuii

Class: Amino-acid degradation. Proteins placed by automatic annotation (unreviewed entries).

Sub-pathway: L-kynurenine from L-tryptophan
Step 1 of 2: tryptophan 2,3-dioxygenase (EC 1.13.11.11). Genes: kynA (GD627_03250, A0A5N6MTF7)
  L-tryptophan + O2 = N-formyl-L-kynurenine [RHEA:24536]
